Organism: Triticum turgidum
Source: MapMan bin assignment (PLAZA 5.0)

Component MCM2 (2):
TRITD1Av1G166850, TRITD1Bv1G152670

Component MCM3 (2):
TRITD1Av1G182090, TRITD1Bv1G169200

Component MCM4 (2):
TRITD3Av1G121510, TRITD3Bv1G104340

Component MCM5 (1):
TRITD6Av1G212160

Component MCM6 (2):
TRITD1Av1G064200, TRITD1Bv1G068400

Component MCM7 (1):
MCM7

Associated component ETG1 (2):
TRITD3Av1G029140 TRITD3Bv1G033210

Associated component BICE1 (4):
TRITD7Av1G010780, TRITD3Bv1G001650, TRITD3Av1G003330, TRITD4Av1G252180

MapMan bin: Cell cycle organisation > DNA replication > preinitiation > MCM replicative DNA helicase complex
Identifier: 13.2.1.2
Parent bin: Cell cycle organisation > DNA replication > preinitiation
Child terms with annotated genes: Cell cycle organisation > DNA replication > preinitiation > MCM replicative DNA helicase complex > component MCM2 (2); Cell cycle organisation > DNA replication > preinitiation > MCM replicative DNA helicase complex > component MCM3 (2); Cell cycle organisation > DNA replication > preinitiation > MCM replicative DNA helicase complex > component MCM4 (2); Cell cycle organisation > DNA replication > preinitiation > MCM replicative DNA helicase complex > component MCM5 (1); Cell cycle organisation > DNA replication > preinitiation > MCM replicative DNA helicase complex > component MCM6 (2); Cell cycle organisation > DNA replication > preinitiation > MCM replicative DNA helicase complex > component MCM7 (1); Cell cycle organisation > DNA replication > preinitiation > MCM replicative DNA helicase complex > associated component ETG1 (2); Cell cycle organisation > DNA replication > preinitiation > MCM replicative DNA helicase complex > associated component BICE1 (4)
